GDP-L-fucose biosynthesis via de novo pathway in Erythrocercus mccallii

Class: Nucleotide-sugar biosynthesis. Proteins placed by automatic annotation (unreviewed entries).

Sub-pathway: GDP-L-fucose from GDP-alpha-D-mannose
Step 1 of 2: GDP-mannose 4,6-dehydratase (EC 4.2.1.47). Genes: Gmds (ERYMCC_R14456, A0A7K5P9H8)
  GDP-alpha-D-mannose = GDP-4-dehydro-alpha-D-rhamnose + H2O [RHEA:23820]
Step 2 of 2: GDP-L-fucose synthase (EC 1.1.1.271). Genes: Tsta3 (ERYMCC_R02923, A0A7K5Q247)
  GDP-beta-L-fucose + NADP(+) = GDP-4-dehydro-alpha-D-rhamnose + NADPH + H(+) [RHEA:18885]
